# Chloroalkane and chloroalkene degradation - Deinococcus soli (ex Cha et al. 2016)
KEGG pathway dch00625
Organism: Deinococcus soli (ex Cha et al. 2016) (Prokaryotes > Bacteria > Deinococcota > Deinococcus)
The steps and any description are KEGG's general ones. This genome's genes are matched to them by orthology.
Only part of this genome's gene assignments is listed here.
Class: Metabolism > Xenobiotics biodegradation and metabolism

## Reactions
* Chloroacetaldehyde => Chloroacetic acid. Chloroacetaldehyde + NAD+ + H2O <=> Chloroacetic acid + NADH + H+ (R05286, EC 1.2.1.3). Catalysed by aldehyde dehydrogenase (NAD+): SY84_10620.
* trans-3-Chloroallyl aldehyde => trans-3-Chloroacrylic acid. trans-3-Chloroallyl aldehyde + H2O <=> trans-3-Chloroacrylic acid + 2 H+ (R05237, EC 1.2.1.3). Catalysed by aldehyde dehydrogenase (NAD+): SY84_10620.
* cis-3-Chloroallyl aldehyde => cis-3-Chloroacrylic acid. cis-3-Chloroallyl aldehyde + H2O <=> cis-3-Chloroacrylic acid + 2 H+ (R05238, EC 1.2.1.3). Catalysed by aldehyde dehydrogenase (NAD+): SY84_10620.
